Cytoskeleton organisation > microfilament network > actin polymerisation > Arp2/3 actin polymerization initiation complex > component Arp3
Elaeis guineensis, MapMan bin assignment (PLAZA 5.0)

Identifier: 20.2.2.1.2
Parent bin: Cytoskeleton organisation > microfilament network > actin polymerisation > Arp2/3 actin polymerization initiation complex

Genes assigned to this bin (3):
- p5.00_sc00117_p0017
- p5.00_sc00004_p0176
- p5.00_sc00073_p0020
